Primary root development

Organism: Corchorus capsularis
Source: Plant Reactome R-CCP-9030654; GO: primary root development (GO:0080022)

Inferred computationally, by protein orthology, from the curated rice pathway; names of forms and residue numbers follow that pathway's proteins.

Parent pathway: Root structure development

Steps (the source gives no order):

1. Expression of CINV1
Outputs: CCACVL1_09548
Compartment: cytosol

2. Expression of DGL1
Outputs: Homologues of DGL1
Compartment: nucleoplasm
Where:
  Homologues of DGL1 = any of CCACVL1_17143, CCACVL1_26227

3. Expression of GATB
Outputs: CCACVL1_02541
Compartment: mitochondrial matrix

4. Expression of GNA1
Outputs: CCACVL1_12022
Compartment: cytosol

5. Expression of MOGS
Outputs: CCACVL1_24127
Compartment: endoplasmic reticulum membrane

6. Expression of SHB
Outputs: CCACVL1_18255
Compartment: nucleoplasm

7. Expression of SPR1
Outputs: CCACVL1_25728
Compartment: mitochondrion

8. Expression of TOP1
Outputs: Homologues of TOP1
Compartment: nucleoplasm
Where:
  Homologues of TOP1 = any of CCACVL1_11312, CCACVL1_14941

9. Expression of ORC3
Outputs: Homologues of ORC3
Compartment: nucleoplasm
Where:
  Homologues of ORC3 = any of CCACVL1_06878, CCACVL1_23455

10. Proteosomal degradation of IAA13
Inputs: Homologues of OsIAA11
Compartment: nucleoplasm
Where:
  Homologues of OsIAA11 = any of CCACVL1_14423, CCACVL1_27614, CCACVL1_27296

11. Expression of LBD1-8
Outputs: CCACVL1_11640
Compartment: nucleoplasm

Members (16): CCACVL1_02541, CCACVL1_06878, CCACVL1_09548, CCACVL1_11312, CCACVL1_11640, CCACVL1_12022, CCACVL1_14423, CCACVL1_14941, CCACVL1_17143, CCACVL1_18255, CCACVL1_23455, CCACVL1_24127, CCACVL1_25728, CCACVL1_26227, CCACVL1_27296, CCACVL1_27614